Pyridoxal 5'-phosphate salvage in Pseudooceanicola batsensis HTCC2597

Class: Cofactor metabolism. Proteins placed by automatic annotation (unreviewed entries).

Sub-pathway: pyridoxal 5'-phosphate from pyridoxine 5'-phosphate
Step 1 of 1: pyridoxal 5'-phosphate synthase (EC 1.4.3.5). Genes: pdxH (OB2597_03654, A3U3R4)
  pyridoxine 5'-phosphate + O2 = pyridoxal 5'-phosphate + H2O2 [RHEA:15149]
  pyridoxamine 5'-phosphate + O2 + H2O = pyridoxal 5'-phosphate + H2O2 + NH4(+) [RHEA:15817]
